Phospholipid metabolism in Qipengyuania aquimaris

Class: Lipid metabolism. Proteins placed by automatic annotation (unreviewed entries).

Member: acyl phosphate:glycerol-3-phosphate acyltransferase (EC 2.3.1.275). Genes: plsY (GRI34_02570, A0A6I4TL86)
  an acyl phosphate + sn-glycerol 3-phosphate = a 1-acyl-sn-glycero-3-phosphate + phosphate [RHEA:34075]
Member: phosphate acyltransferase (EC 2.3.1.274). Genes: plsX (GRI34_02250, A0A6I4TJ26)
  a fatty acyl-[ACP] + phosphate = an acyl phosphate + holo-[ACP] [RHEA:42292]
